Dimethylallyl diphosphate biosynthesis in Croceimicrobium hydrocarbonivorans

Class: Isoprenoid biosynthesis. Proteins placed by automatic annotation (unreviewed entries).

Other members. Genes: idi (H4K34_01075, A0A7H0VFG6)
